Pathway: Carbapenem biosynthesis - Natrinema sp. J7-2
KEGG pathway nat00332
Organism: Natrinema sp. J7-2 (Prokaryotes > Archaea > Methanobacteriota > Natrinema)
The steps and any description are KEGG's general ones. This genome's genes are matched to them by orthology.
Only part of this genome's gene assignments is listed here.
Class: Metabolism > Biosynthesis of other secondary metabolites

Reactions:
  L-Glutamate => L-Glutamyl 5-phosphate. ATP + L-Glutamate <=> ADP + L-Glutamyl 5-phosphate (R00239, EC 2.7.2.11). Catalysed by glutamate 5-kinase: NJ7G_2085.
  L-Glutamyl 5-phosphate => L-Glutamate 5-semialdehyde. L-Glutamate 5-semialdehyde + Orthophosphate + NADP+ <=> L-Glutamyl 5-phosphate + NADPH + H+ (R03313, EC 1.2.1.41). Catalysed by glutamate-5-semialdehyde dehydrogenase: NJ7G_2084.
